Pathway: Pathogenic Escherichia coli infection - Trabulsiella odontotermitis
KEGG pathway toe05130
Organism: Trabulsiella odontotermitis (Prokaryotes > Bacteria > Enterobacteria > Trabulsiella)
The steps and any description are KEGG's general ones. This genome's genes are matched to them by orthology.
Class: Human Diseases > Infectious disease: bacterial

[Genes]
* gapA (QMG90_10055): glyceraldehyde-3-phosphate dehydrogenase [K00134; EC 1.2.1.12]
* gap (QMG90_10815): type I glyceraldehyde-3-phosphate dehydrogenase [K00134; EC 1.2.1.12]
* gap (QMG90_12450): type I glyceraldehyde-3-phosphate dehydrogenase [K00134; EC 1.2.1.12]
